Polyketide sugar unit biosynthesis in unclassified Prevotella (metagenomic species pangenome msp_0320)
Subsystem of Gut microbiome atlas model msp_0320, a genome-scale metabolic model of unclassified Prevotella (metagenomic species pangenome msp_0320). It holds 3 reactions.
The model file names no subsystems; reactions are grouped by the subsystem or pathway that their identifiers have in BiGG, VMH, KEGG or MetaCyc, so a group may be only a fragment of its pathway.

1. rxn04285, EC 2.6.1.89
   2-Oxoglutarate + dTDP-3-amino-3,6-dideoxy-D-glucose => L-Glutamate + dTDP-3-oxo-6-deoxy-D-glucose  (cytosol)

2. rxn04288, EC 2.6.1.-
   2-Oxoglutarate + dTDP-3-amino-3,4,6-trideoxy-D-glucose => L-Glutamate + dTDP-3-oxo-4,6-dideoxy-D-glucose  (cytosol)

3. dTDP-4-oxo-2,6-dideoxy-D-glucose:NADP+ 3-oxidoreductase (rxn14275), EC 1.1.1.-
   NADPH + H+ + dTDP-3,4-dioxo-2,6-dideoxy-D-glucose <=> NADP + dTDP-4-oxo-2,6-dideoxy-D-glucose  (cytosol)